MapMan bin: RNA processing > pre-RNA splicing > U2-type-intron-specific major spliceosome > U2 small nuclear ribonucleoprotein particle (snRNP) > pre-mRNA splicing factor (SPF30)
Species: Chenopodium quinoa
Database: MapMan bin assignment (MapMan store resource 546)
Identifier: 16.1.1.2.5
Parent bin: RNA processing > pre-RNA splicing > U2-type-intron-specific major spliceosome > U2 small nuclear ribonucleoprotein particle (snRNP)

Genes assigned to this bin (2):
- aur62032450-ra
- aur62043876-ra
